# External stimuli response > light > UV-A/blue light > PLP-mediated photoperception

Organism: Punica granatum
Source: MapMan bin assignment (PLAZA 5.0)

External stimuli response > light > UV-A/blue light > PLP-mediated photoperception > photoreceptor (PLP) (1):
PGR119G2093

Identifier: 26.1.2.4
Parent bin: External stimuli response > light > UV-A/blue light
Child terms with annotated genes: External stimuli response > light > UV-A/blue light > PLP-mediated photoperception > photoreceptor (PLP) (1)
